Sulfate assimilation in Rousettus aegyptiacus

Class: Sulfur metabolism. Proteins placed by automatic annotation (unreviewed entries).

Member: sulfate adenylyltransferase (EC 2.7.7.4); adenylyl-sulfate kinase (EC 2.7.1.25). Genes: HJG63_014900 (A0A7J8EA15)
  sulfate + ATP + H(+) = adenosine 5'-phosphosulfate + diphosphate [RHEA:18133]
  adenosine 5'-phosphosulfate + ATP = 3'-phosphoadenylyl sulfate + ADP + H(+) [RHEA:24152]
Member: adenylyl-sulfate kinase (EC 2.7.1.25); sulfate adenylyltransferase (EC 2.7.7.4). Genes: HJG63_014900 (A0A7J8E9C1)
  adenosine 5'-phosphosulfate + ATP = 3'-phosphoadenylyl sulfate + ADP + H(+) [RHEA:24152]
  sulfate + ATP + H(+) = adenosine 5'-phosphosulfate + diphosphate [RHEA:18133]
Other members. Genes: HJG63_014900 (A0A7J8E9F9), HJG63_014901 (A0A7J8GDI6)
